MapMan bin: RNA biosynthesis > RNA polymerase II-dependent transcription > transcription elongation > TFIIs transcription elongation factor
Species: Vanilla planifolia
Database: MapMan bin assignment (PLAZA 5.0)
Identifier: 15.3.5.6
Parent bin: RNA biosynthesis > RNA polymerase II-dependent transcription > transcription elongation

Genes assigned to this bin (1):
- HPP92_022864
